BUB1B
Organism: Homo sapiens

Predicted complexes listed under this subunit:
1. BUB1, BUB1B [hu.MAP]
2. BUB1, BUB3, BUB1B, KCTD20, BTBD10 [hu.MAP2]
3. ZNF207, BUB1, BUB3, ZFC3H1, BUB1B [hu.MAP2]
4. BUB1, BUB1B, ZWINT, KNL1, NSL1, MIS12, DSN1 [CFinder, Compleat]
5. NDC80, BUB1, BUB1B, CENPB, CENPE, PMF1, NUF2, MIS12, RPS6KA6 [Compleat, NetworkBlast]